L-arginine degradation via AST pathway in Litchfieldella anticariensis FP35 = DSM 16096

Class: Amino-acid degradation. Proteins placed by automatic annotation (unreviewed entries).

Sub-pathway: L-glutamate and succinate from L-arginine
Step 2 of 5: N-succinylarginine dihydrolase (EC 3.5.3.23). Genes: astB (L861_19695, S2KIF5)
  N(2)-succinyl-L-arginine + 2 H2O + 2 H(+) = N(2)-succinyl-L-ornithine + 2 NH4(+) + CO2 [RHEA:19533]
Step 4 of 5: succinylglutamate-semialdehyde dehydrogenase (EC 1.2.1.71). Genes: astD (L861_19700, S2KN45)
  N-succinyl-L-glutamate 5-semialdehyde + NAD(+) + H2O = N-succinyl-L-glutamate + NADH + 2 H(+) [RHEA:10812]
Step 5 of 5: succinylglutamate desuccinylase (EC 3.5.1.96). Genes: astE (L861_05200, S2KH70)
  N-succinyl-L-glutamate + H2O = L-glutamate + succinate [RHEA:15169]
